Insulin receptor substrate 1 (chico, UniProt Q9U4G2)

Organism: Drosophila melanogaster

Function:
Activates phosphatidylinositol 3-kinase when bound to the regulatory p85 subunit (By similarity). May mediate the control of various cellular processes by insulin-like peptides. When phosphorylated by the insulin receptor binds specifically to various cellular proteins containing SH2 domains. Involved in control of cell proliferation, cell size, and body and organ growth throughout development. Also has a role in a signaling pathway controlling the physiological response required to endure periods of low nutrient conditions. Insulin/insulin-like growth factor (IGF) signaling pathway has a role in regulating aging and is necessary in the ovary for vitellogenic maturation.